Organism: Mycobacterium helveticum. Proteins placed by automatic annotation (unreviewed entries).

Sub-pathway: (S)-dihydroorotate from bicarbonate
Step 1 of 3: carbamoyl-phosphate synthase (glutamine-hydrolyzing) (EC 6.3.5.5); glutaminase (EC 3.5.1.2). Genes: carA (FPZ47_10995, A0A557XVC6)
  hydrogencarbonate + L-glutamine + 2 ATP + H2O = carbamoyl phosphate + L-glutamate + 2 ADP + phosphate + 2 H(+) [RHEA:18633]
  L-glutamine + H2O = L-glutamate + NH4(+) [RHEA:15889]
Step 1 of 3: carbamoyl-phosphate synthase (glutamine-hydrolyzing) (EC 6.3.5.5); carbamoyl-phosphate synthase (ammonia) (EC 6.3.4.16). Genes: carB (FPZ47_11000, A0A557XVE1)
  hydrogencarbonate + L-glutamine + 2 ATP + H2O = carbamoyl phosphate + L-glutamate + 2 ADP + phosphate + 2 H(+) [RHEA:18633]
  hydrogencarbonate + NH4(+) + 2 ATP = carbamoyl phosphate + 2 ADP + phosphate + 2 H(+) [RHEA:18029]
Step 2 of 3: aspartate carbamoyltransferase (EC 2.1.3.2). Genes: pyrB (FPZ47_10980, A0A557XVB9)
  carbamoyl phosphate + L-aspartate = N-carbamoyl-L-aspartate + phosphate + H(+) [RHEA:20013]
Step 3 of 3: dihydroorotase (EC 3.5.2.3). Genes: pyrC (FPZ47_10985, A0A557XVC4)
  (S)-dihydroorotate + H2O = N-carbamoyl-L-aspartate + H(+) [RHEA:24296]

Sub-pathway: orotate from (S)-dihydroorotate (quinone route)
Step 1 of 1: dihydroorotate dehydrogenase (quinone) (EC 1.3.5.2). Genes: pyrD (FPZ47_10145, A0A557XW93)
  (S)-dihydroorotate + a quinone = orotate + a quinol [RHEA:30187]

Sub-pathway: UMP from orotate
Step 1 of 2: orotate phosphoribosyltransferase (EC 2.4.2.10). Genes: pyrE (FPZ47_05650, A0A557XYM9)
  orotidine 5'-phosphate + diphosphate = orotate + 5-phospho-alpha-D-ribose 1-diphosphate [RHEA:10380]
Step 2 of 2: orotidine-5'-phosphate decarboxylase (EC 4.1.1.23). Genes: pyrF (FPZ47_11005, A0A557XVC2)
  orotidine 5'-phosphate + H(+) = UMP + CO2 [RHEA:11596]

Not placed at a step:
Other members. Genes: FPZ47_20660 (A0A557XH72), FPZ47_20170 (A0A557XHZ3)

Pathway: UMP biosynthesis via de novo pathway (pyrimidine metabolism) in Mycobacterium helveticum.
